# Aminobenzoate degradation - Thermodesulfobacterium geofontis
KEGG pathway top00627
Organism: Thermodesulfobacterium geofontis (Prokaryotes > Bacteria > Thermodesulfobacteriota > Thermodesulfobacterium)
Derived from the reference map by orthology, which does not show that the pathway is active here.
Class: Metabolism > Xenobiotics biodegradation and metabolism

## Reactions
  Benzoyl phosphate => Benzoate. Benzoyl phosphate + H2O <=> Benzoate + Orthophosphate (R01421, EC 3.6.1.7). Catalysed by acylphosphatase: TOPB45_0303.
  Phenol => 4-Hydroxybenzoate. 4-Hydroxybenzoate <=> Phenol + CO2 (R01238, EC 4.1.1.61). Catalysed by flavin prenyltransferase: TOPB45_1463.
